Target: ENSRNOG00000062685
Organism: Rattus norvegicus (translated from human by orthology)
Identifier: A0A8I6AC30

Regulation collected from pathway and interaction resources:
Arid3a acts on ENSRNOG00000062685 [SPIKE; PMID 12193717]
Foxp3 regulates transcription of ENSRNOG00000062685 [HTRIdb; PMID 20554955]
Transcription factors without a cited paper, each regulates transcription of ENSRNOG00000062685: Arid3a [TFe, DoRothEA confidence A]